Pathway: Starch and sucrose metabolism - Pediococcus pentosaceus ATCC 25745
KEGG pathway ppe00500
Organism: Pediococcus pentosaceus ATCC 25745 (Prokaryotes > Bacteria > Bacilli > Pediococcus)
The steps and any description are KEGG's general ones. This genome's genes are matched to them by orthology.
Class: Metabolism > Carbohydrate metabolism

[Reactions]
- D-Glucose 1-phosphate => UDP-glucose. UTP + D-Glucose 1-phosphate <=> Diphosphate + UDP-glucose (R00289, EC 2.7.7.9). Catalysed by UTP--glucose-1-phosphate uridylyltransferase: PEPE_0444.
- D-Glucose 1-phosphate <=> D-Glucose 6-phosphate (R08639, EC 5.4.2.2). Catalysed by phosphoglucomutase: PEPE_0446.
- D-Glucose => D-Glucose 6-phosphate. ATP + D-Glucose <=> ADP + D-Glucose 6-phosphate (R00299, EC 2.7.1.2). Catalysed by glucokinase: PEPE_0732.
- beta-D-Glucose 1-phosphate <=> D-Glucose 6-phosphate (R11310, EC 5.4.2.6). Catalysed by beta-phosphoglucomutase: PEPE_0966.
- D-Glucose 6-phosphate <=> D-Fructose 6-phosphate (R00771, EC 5.3.1.9). Catalysed by glucose-6-phosphate isomerase: PEPE_1350.
- alpha,alpha'-Trehalose 6-phosphate => D-Glucose + D-Glucose 6-phosphate. H2O + alpha,alpha'-Trehalose 6-phosphate <=> D-Glucose + D-Glucose 6-phosphate (R00837, EC 3.2.1.93). Catalysed by trehalose-6-phosphate hydrolase: PEPE_1806.
- alpha,alpha-Trehalose => alpha,alpha'-Trehalose 6-phosphate. alpha,alpha-Trehalose + Protein N(pi)-phospho-L-histidine <=> alpha,alpha'-Trehalose 6-phosphate + Protein histidine (R02780, EC 2.7.1.201). Catalysed by sugar PTS system EIIA component: PEPE_0077.
- Cellobiose => 6-Phospho-beta-D-glucosyl-(1,4)-D-glucose. Protein N(pi)-phospho-L-histidine + Cellobiose <=> Protein histidine + 6-Phospho-beta-D-glucosyl-(1,4)-D-glucose (R11172, EC 2.7.1.205). Catalysed by cellobiose PTS system EIIA component: PEPE_0282, PEPE_0580; cellobiose PTS system EIIB component: PEPE_0281, PEPE_0578; cellobiose PTS system EIIC component: PEPE_0091, PEPE_0579, PEPE_1775, PEPE_0231, PEPE_0023, PEPE_1598.
- 6-Phospho-beta-D-glucosyl-(1,4)-D-glucose => D-Glucose 6-phosphate + D-Glucose. 6-Phospho-beta-D-glucosyl-(1,4)-D-glucose + H2O <=> D-Glucose + D-Glucose 6-phosphate (R00839, EC 3.2.1.86). Catalysed by 6-phospho-beta-glucosidase: PEPE_1776, PEPE_0106, PEPE_0283, PEPE_0581, PEPE_1602.
- Maltose => D-Glucose + beta-D-Glucose 1-phosphate. Maltose + Orthophosphate <=> D-Glucose + beta-D-Glucose 1-phosphate (R01555, EC 2.4.1.8). Catalysed by maltose phosphorylase: PEPE_0967.
- Maltose => Maltose 6'-phosphate. Protein N(pi)-phospho-L-histidine + Maltose <=> Protein histidine + Maltose 6'-phosphate (R04111, EC 2.7.1.208). Catalysed by sugar PTS system EIIA component: PEPE_0077.
- Dextrin => D-Glucose. Dextrin + H2O <=> D-Glucose + Dextrin (R01791, EC 3.2.1.10). Catalysed by oligo-1,6-glucosidase: PEPE_0521.
- Sucrose => D-Glucose + D-Fructose. Sucrose + H2O <=> D-Fructose + D-Glucose (R00801, EC 3.2.1.10, 3.2.1.26). Catalysed by oligo-1,6-glucosidase: PEPE_0521; beta-fructofuranosidase: PEPE_0519.
- D-Fructose => D-Fructose 6-phosphate. ATP + D-Fructose <=> ADP + D-Fructose 6-phosphate (R00760, EC 2.7.1.4). Catalysed by fructokinase: PEPE_1442, PEPE_0516.
- Sucrose => Sucrose 6-phosphate. Sucrose + Protein N(pi)-phospho-L-histidine <=> Sucrose 6-phosphate + Protein histidine (R00811, EC 2.7.1.211). Catalysed by sucrose PTS system EIIBCA or EIIBC component: PEPE_1042, PEPE_0518.
- Sucrose 6-phosphate => D-Fructose + D-Glucose 6-phosphate. Sucrose 6-phosphate + H2O <=> D-Fructose + D-Glucose 6-phosphate (R03921, EC 3.2.1.26). Catalysed by beta-fructofuranosidase: PEPE_0519.
- Isomaltose => D-Glucose. Isomaltose + H2O <=> alpha-D-Glucose + D-Glucose (R01718, EC 3.2.1.10). Catalysed by oligo-1,6-glucosidase: PEPE_0521.
